Urate degradation in Brucella anthropi ATCC 49188

Class: Purine metabolism. Proteins placed by automatic annotation (unreviewed entries).

Other members. Genes: Oant_0449 (A6WW26)
